Organism: Capsicum annuum
Source: MapMan bin assignment (PLAZA 5.0)

Genes assigned to this bin (2):
- CAN.G472.7
- CAN.G1459.21

MapMan bin: Protein biosynthesis > ribosome biogenesis > large ribosomal subunit (LSU) > LSU proteome > component RPL22
Identifier: 17.1.2.1.22
Parent bin: Protein biosynthesis > ribosome biogenesis > large ribosomal subunit (LSU) > LSU proteome
